tRNA modification in Roseobacter litoralis Och 149

Genome GCF_000154785.2 (Alphaproteobacteria); 32 of 67 orthologous groups present.

- DusA, tRNA-dihydrouridine synthase (COG0042; EC 1.3.1.91): RLO149_RS08700 (WP_013961710.1, 327 aa), RLO149_RS09970 (WP_013961959.1, 334 aa)
- MiaA, tRNA A37 N6-isopentenylltransferase MiaA (COG0324; EC 2.5.1.75): RLO149_RS09590 (WP_013961886.1, 295 aa)
- MiaB, tRNA A37 methylthiotransferase MiaB (COG0621; EC 2.8.4.3): RLO149_RS02520 (WP_013960480.1, 441 aa), RLO149_RS14835 (WP_013962916.1, 459 aa), RLO149_RS19575 (WP_013963812.1, 417 aa)
- TsaB, tRNA A37 threonylcarbamoyladenosine modification protein TsaB (COG1214): RLO149_RS14880 (WP_013962925.1, 204 aa)
- TsaC, tRNA A37 threonylcarbamoyladenosine synthetase subunit TsaC/SUA5/YrdC (COG0009; EC 2.7.7.87): RLO149_RS13505 (WP_013962653.1, 314 aa)
- TsaD, tRNA A37 threonylcarbamoyltransferase TsaD (COG0533; EC 2.3.1.234): RLO149_RS20050 (WP_044025460.1, 365 aa)
- TsaE, tRNA A37 threonylcarbamoyladenosine biosynthesis protein TsaE (COG0802): RLO149_RS20115 (WP_013963922.1, 158 aa)
- TrmB, tRNA G46 N7-methylase TrmB (COG0220; EC 2.1.1.33): RLO149_RS02550 (WP_013960486.1, 233 aa), RLO149_RS13580 (WP_013962668.1, 215 aa)
- TrmD, tRNA G37 N-methylase TrmD (COG0336; EC 2.1.1.228): RLO149_RS16890 (WP_013963307.1, 263 aa)
- MnmA, tRNA U34 2-thiouridine synthase MnmA/TrmU, contains the PP-loop ATPase domain (COG0482; EC 2.8.1.13): RLO149_RS09525 (WP_013961873.1, 380 aa)
- MnmC, tRNA U34 5-methylaminomethyl-2-thiouridine-forming methyltransferase MnmC (COG4121; EC 2.1.1.61): RLO149_RS00865 (WP_044025158.1, 225 aa)
- MnmE, tRNA U34 5-carboxymethylaminomethyl modifying GTPase MnmE/TrmE (COG0486): RLO149_RS20220 (WP_013963943.1, 428 aa)
- MnmG, tRNA U34 5-carboxymethylaminomethyl modifying enzyme MnmG/GidA (COG0445): RLO149_RS20225 (WP_148264415.1, 636 aa)
- PcnB, tRNA nucleotidyltransferase/poly(A) polymerase (COG0617; EC 2.7.7.72): RLO149_RS20335 (WP_013963966.1, 392 aa)
- QueA, S-adenosylmethionine:tRNA-ribosyltransferase-isomerase (queuine synthetase) (COG0809; EC 2.4.99.17): RLO149_RS06915 (WP_013961366.1, 351 aa)
- QueG, Epoxyqueuosine reductase QueG (queuosine biosynthesis) (COG1600; EC 1.17.99.6): RLO149_RS01840 (WP_044025504.1, 1070 aa), RLO149_RS19135 (WP_013963729.1, 346 aa)
- SpoU, tRNA G18 (ribose-2'-O)-methylase SpoU (COG0566; EC 2.1.1.34): RLO149_RS12760 (WP_013962508.1, 257 aa)
- TadA, tRNA(Arg) A34 adenosine deaminase TadA (COG0590; EC 3.5.4.33): RLO149_RS05460 (WP_013961076.1, 149 aa), RLO149_RS10195 (WP_044025624.1, 147 aa)
- RluF, tRNA(Tyr)-35 pseudouridylate synthase RluF (COG1187): RLO149_RS05455 (WP_013961075.1, 285 aa), RLO149_RS08755 (WP_013961720.1, 187 aa)
- Tgt, Queuine/archaeosine tRNA-ribosyltransferase (COG0343; EC 2.4.2.29): RLO149_RS07180 (WP_013961417.1, 374 aa)
- TilS, tRNA(Ile)-lysidine synthase TilS/MesJ or tRNA-C32 2-thiocytidine synthase TtcA (COG0037; EC 6.3.4.19;EC 2.8.1.-): RLO149_RS05985 (WP_044025231.1, 414 aa), RLO149_RS16155 (WP_013963169.1, 274 aa)
- Trm4, tRNA-C34 or C48 C5-methylase Trm4/Trm9 (COG0144; EC:2.1.1.229;EC 2.1.1.-): RLO149_RS08935 (WP_013961755.1, 386 aa), RLO149_RS18850 (WP_013963672.1, 423 aa)
- Trm7, tRNA-C32/G34 (ribose-2'-O)-methylase Trm7 (COG0293; EC 2.1.1.205): RLO149_RS06675 (WP_013961317.1, 240 aa)
- TrmA, tRNA/tmRNA/rRNA uracil-C5-methylase, TrmA/RlmC/RlmD family (COG2265; EC 2.1.1.35;EC 2.1.1.189;EC 2.1.1.190): RLO149_RS20350 (WP_013963969.1, 408 aa)
- TrmFO, Folate-dependent tRNA-U54 methylase TrmFO/GidA (COG1206; EC 2.1.1.74): RLO149_RS09475 (WP_013961863.1, 450 aa)
- TrmJ, tRNA-C32,U32 (ribose-2'-O)-methylase TrmJ or a related methyltransferase (COG0565; EC 2.1.1.200): RLO149_RS08855 (WP_013961740.1, 251 aa)
- Dcm, tRNA-C38 C5-methylase DNMT2/TRDMT1 (COG0270; EC 2.1.1.204): RLO149_RS13715 (WP_281015701.1, 441 aa)
- CmoM, tRNA-U34 5-carboxymethoxyuridine methylase CmoM (COG2227; EC:2.1.1.-): RLO149_RS18035 (WP_013963519.1, 223 aa), RLO149_RS20410 (WP_013963980.1, 248 aa), RLO149_RS21490 (WP_044025482.1, 414 aa), RLO149_RS21505 (WP_013964191.1, 265 aa), RLO149_RS22010 (WP_013984629.1, 246 aa)
- TapT, tRNA-U47 aminocarboxypropyltransferase TapT (COG1187; EC:2.5.1.25): RLO149_RS05455 (WP_013961075.1, 285 aa), RLO149_RS08755 (WP_013961720.1, 187 aa)
- TrmN6, tRNA1(Val) A37 N6-methylase TrmN6 (COG4123; EC 2.1.1.223): RLO149_RS13400 (WP_013962632.1, 246 aa)
- TruA, tRNA-U38,U39,U40 pseudouridine synthase TruA (COG0101; EC 5.4.99.12): RLO149_RS05840 (WP_044025228.1, 256 aa)
- TruB, tRNA-U55 pseudouridine synthase TruB (COG0130; EC 5.4.99.25): RLO149_RS18880 (WP_013963678.1, 303 aa)
Not found in this genome: MiaE (COG4445), TcdA (COG1179), Bud32 (COG3642), Pcc1 (COG2892), Trm11 (COG1041), QueC (COG0603), QueD (COG0720), QueE (COG0602), QueFC (COG0780), CCA1 (COG1746), Cgi121 (COG1617), Gcd14 (COG2519), Pus10 (COG1258), SEN2 (COG1676), SelU (COG2603), Tan1 (COG1818), Thg1 (COG4021), TiaS (COG1571), TmcA (COG1444), TmcAL (COG1323), Trl1 (COG5324), Trm5 (COG2520), CmoB (COG0500), TrmK (COG2384), TrmL (COG0219), TrmO (COG1720), TrmR (COG4122), TrmY (COG1901), Trm1 (COG1867), Trm10 (COG2419), Trm14 (COG0116), TruD (COG0585), Tyw1 (COG0731), Tyw3 (COG1590),  (COG2117)
